Organism: Tatumella ptyseos ATCC 33301. Proteins placed by automatic annotation (unreviewed entries).

Sub-pathway: glycolate from 2-phosphoglycolate
Step 1 of 1: phosphoglycolate phosphatase (EC 3.1.3.18). Genes: gph (GTPT_0409, A0A085JP40)
  2-phosphoglycolate + H2O = glycolate + phosphate [RHEA:14369]

Pathway: glycolate biosynthesis (organic acid metabolism) in Tatumella ptyseos ATCC 33301.
